Organism: Butyrivibrio proteoclasticus. Proteins placed by automatic annotation (unreviewed entries).

Sub-pathway: XMP from IMP
Step 1 of 1: IMP dehydrogenase (EC 1.1.1.205). Genes: guaB (SAMN04487928_10824, A0A1I5T5K7)
  IMP + NAD(+) + H2O = XMP + NADH + H(+) [RHEA:11708]

Pathway: XMP biosynthesis via de novo pathway (purine metabolism) in Butyrivibrio proteoclasticus.
